# Redox homeostasis > thiol-based redox regulation > peroxiredoxin activities > 1-Cys peroxiredoxin (1-CysPrx)

Organism: Zea mays
Source: MapMan bin assignment (MapMan store resource 537)

Genes assigned to this bin (1):
- LOC100037830 (1-Cys peroxiredoxin antioxidant)

Identifier: 10.4.2.3
Parent bin: Redox homeostasis > thiol-based redox regulation > peroxiredoxin activities
